A KEGG organism pathway
Organism: Natronoglycomyces albus (Prokaryotes > Bacteria > Actinomycetota > Natronoglycomyces)
Projected from a reference pathway through KEGG orthologs, so not all of it need apply to this organism.

Reaction sequence 1:
(1) UDP => dUDP. dUDP + Thioredoxin disulfide + H2O <=> Thioredoxin + UDP (R02018, EC 1.17.4.1). Catalysed by ribonucleoside-diphosphate reductase alpha chain: JQS30_02320, JQS30_05515; ribonucleoside-diphosphate reductase beta chain: JQS30_02315.
(2) dUDP <=> dUTP. ATP + dUDP <=> ADP + dUTP (R02331, EC 2.7.4.6). Catalysed by nucleoside-diphosphate kinase: ndk (JQS30_03515).
(3) dUTP => dUMP. dUTP + H2O <=> dUMP + Diphosphate (R02100, EC 3.6.1.23). Catalysed by dUTP diphosphatase: dut (JQS30_05645).
(4) dUMP => dTMP. 5,10-Methylenetetrahydrofolate + dUMP + NADPH + H+ <=> Tetrahydrofolate + dTMP + NADP+ (R06613, EC 2.1.1.148). Catalysed by thymidylate synthase (FAD): JQS30_10930.
(5) dTMP => dTDP. ATP + dTMP <=> ADP + dTDP (R02094, EC 2.7.4.9). Catalysed by dTMP kinase: tmk (JQS30_01790), tmk (JQS30_12865), tmk (JQS30_15785).
(6) dTDP <=> dTTP. ATP + dTDP <=> ADP + dTTP (R02093, EC 2.7.4.6). Catalysed by nucleoside-diphosphate kinase: ndk.

Reaction sequence 2:
(1) UMP <=> UDP. ATP + UMP <=> ADP + UDP (R00158, EC 2.7.4.22). Catalysed by uridylate kinase: JQS30_04730.
(2) UDP <=> UTP. ATP + UDP <=> ADP + UTP (R00156, EC 2.7.4.6). Catalysed by nucleoside-diphosphate kinase: ndk.
(3) UTP => CTP. ATP + UTP + Ammonia <=> ADP + Orthophosphate + CTP (R00571, EC 6.3.4.2). Catalysed by CTP synthase: JQS30_08755. Alternatively: ATP + UTP + L-Glutamine + H2O <=> ADP + Orthophosphate + CTP + L-Glutamate (R00573, EC 6.3.4.2). Catalysed by CTP synthase: JQS30_08755.
(4) CTP <=> CDP. ATP + CDP <=> ADP + CTP (R00570, EC 2.7.4.6). Catalysed by nucleoside-diphosphate kinase: ndk.

Reaction sequence 3:
(1) ADP => dADP. dADP + Thioredoxin disulfide + H2O <=> Thioredoxin + ADP (R02017, EC 1.17.4.1). Catalysed by ribonucleoside-diphosphate reductase alpha chain: JQS30_02320, JQS30_05515; ribonucleoside-diphosphate reductase beta chain: JQS30_02315.
(2) dADP => dATP. ATP + dADP <=> ADP + dATP (R01137, EC 2.7.4.6). Catalysed by nucleoside-diphosphate kinase: ndk.
(3) New starting compound: GDP => dGDP. dGDP + Thioredoxin disulfide + H2O <=> GDP + Thioredoxin (R02019, EC 1.17.4.1). Catalysed by ribonucleoside-diphosphate reductase alpha chain: JQS30_02320, JQS30_05515; ribonucleoside-diphosphate reductase beta chain: JQS30_02315.
(4) dGDP => dGTP. ATP + dGDP <=> ADP + dGTP (R01857, EC 2.7.4.6). Catalysed by nucleoside-diphosphate kinase: ndk.
(5) New starting compound: CDP => dCDP. dCDP + Thioredoxin disulfide + H2O <=> Thioredoxin + CDP (R02024, EC 1.17.4.1). Catalysed by ribonucleoside-diphosphate reductase alpha chain: JQS30_02320, JQS30_05515; ribonucleoside-diphosphate reductase beta chain: JQS30_02315.
(6) dCDP <=> dCTP. ATP + dCDP <=> ADP + dCTP (R02326, EC 2.7.4.6). Catalysed by nucleoside-diphosphate kinase: ndk.
(7) New starting compound: UDP => dUDP. Reaction R02018 (JQS30_02320, JQS30_05515, JQS30_02315), as in step 1 of reaction sequence 1.
(8) dUDP <=> dUTP. Reaction R02331 (ndk), as in step 2 of reaction sequence 1.

Reaction sequence 4:
(1) L-Glutamine => Carbamoyl phosphate. 2 ATP + L-Glutamine + HCO3- + H2O <=> 2 ADP + Orthophosphate + L-Glutamate + Carbamoyl phosphate (R00575, EC 6.3.5.5). Catalysed by carbamoyl-phosphate synthase large subunit: carB (JQS30_06890); carbamoyl-phosphate synthase small subunit: carA (JQS30_06885).
(2) Carbamoyl phosphate => N-Carbamoyl-L-aspartate. Carbamoyl phosphate + L-Aspartate <=> Orthophosphate + N-Carbamoyl-L-aspartate (R01397, EC 2.1.3.2). Catalysed by aspartate carbamoyltransferase catalytic subunit: JQS30_06875.
(3) N-Carbamoyl-L-aspartate <=> (S)-Dihydroorotate. (S)-Dihydroorotate + H2O <=> N-Carbamoyl-L-aspartate (R01993, EC 3.5.2.3). Catalysed by dihydroorotase: JQS30_06880.
(4) (S)-Dihydroorotate <=> Orotate. (S)-Dihydroorotate + Quinone <=> Orotate + Hydroquinone (R01868, EC 1.3.5.2). Catalysed by dihydroorotate dehydrogenase: JQS30_06895.
(5) Orotate + 5-Phospho-alpha-D-ribose 1-diphosphate <=> Orotidine 5'-phosphate. Orotidine 5'-phosphate + Diphosphate <=> Orotate + 5-Phospho-alpha-D-ribose 1-diphosphate (R01870, EC 2.4.2.10). Catalysed by orotate phosphoribosyltransferase: JQS30_05065.
(6) Orotidine 5'-phosphate => UMP. Orotidine 5'-phosphate <=> UMP + CO2 (R00965, EC 4.1.1.23). Catalysed by orotidine-5'-phosphate decarboxylase: pyrF (JQS30_06900), pyrF (JQS30_15775).

Further reactions:
- Uracil => UMP. UMP + Diphosphate <=> Uracil + 5-Phospho-alpha-D-ribose 1-diphosphate (R00966, EC 2.4.2.9). Catalysed by uracil phosphoribosyltransferase: upp (JQS30_02120); pyrimidine operon attenuation protein / uracil phosphoribosyltransferase: pyrR (JQS30_06870).
- UMP => Uridine. UMP + H2O <=> Uridine + Orthophosphate (R00963, EC 3.1.3.5). Catalysed by 5'-nucleotidase: JQS30_08160; 5'-nucleotidase: JQS30_13535.
- dUMP => dUDP. ATP + dUMP <=> ADP + dUDP (R02098, EC 2.7.4.9). Catalysed by dTMP kinase: tmk.
- dUMP => Deoxyuridine. dUMP + H2O <=> Deoxyuridine + Orthophosphate (R02102, EC 3.1.3.5). Catalysed by 5'-nucleotidase: JQS30_08160; 5'-nucleotidase: JQS30_13535.
- Deoxyuridine => dUMP. ATP + Deoxyuridine <=> ADP + dUMP (R02099, EC 2.7.1.21). Catalysed by thymidine kinase: JQS30_07750.
- Deoxyuridine <=> Uracil. Deoxyuridine + Orthophosphate <=> Uracil + 2-Deoxy-D-ribose 1-phosphate (R02484, EC 2.4.2.4). Catalysed by thymidine phosphorylase: JQS30_02580.
- dTMP => Thymidine. dTMP + H2O <=> Thymidine + Orthophosphate (R01569, EC 3.1.3.5). Catalysed by 5'-nucleotidase: JQS30_08160; 5'-nucleotidase: JQS30_13535.
- Thymidine => dTMP. ATP + Thymidine <=> ADP + dTMP (R01567, EC 2.7.1.21). Catalysed by thymidine kinase: JQS30_07750.
- Thymidine <=> Thymine + 2-Deoxy-D-ribose 1-phosphate. Thymidine + Orthophosphate <=> Thymine + 2-Deoxy-D-ribose 1-phosphate (R01570, EC 2.4.2.4). Catalysed by thymidine phosphorylase: JQS30_02580.
- dTTP => dTMP. dTTP + H2O <=> dTMP + Diphosphate (R11323, EC 3.6.1.-). Catalysed by nucleoside triphosphate pyrophosphatase: maf (JQS30_03110).
- UTP => UMP. UTP + H2O <=> UMP + Diphosphate (R00662, EC 3.6.1.-). Catalysed by nucleoside triphosphate pyrophosphatase: maf.
- CTP => CMP. CTP + H2O <=> CMP + Diphosphate (R00515, EC 3.6.1.-). Catalysed by nucleoside triphosphate pyrophosphatase: maf.
- CMP => Cytidine. CMP + H2O <=> Cytidine + Orthophosphate (R00511, EC 3.1.3.5). Catalysed by 5'-nucleotidase: JQS30_08160; 5'-nucleotidase: JQS30_13535.
- CMP <=> CDP. ATP + CMP <=> ADP + CDP (R00512, EC 2.7.4.25). Catalysed by CMP/dCMP kinase: cmk (JQS30_08400).
- dCMP => Deoxycytidine. dCMP + H2O <=> Deoxycytidine + Orthophosphate (R01664, EC 3.1.3.5). Catalysed by 5'-nucleotidase: JQS30_08160; 5'-nucleotidase: JQS30_13535.
- dCMP <=> dCDP. ATP + dCMP <=> ADP + dCDP (R01665, EC 2.7.4.25). Catalysed by CMP/dCMP kinase: cmk.
- 2'-Deoxy-5-hydroxymethylcytidine-5'-diphosphate => 2'-Deoxy-5-hydroxymethylcytidine-5'-triphosphate. 2'-Deoxy-5-hydroxymethylcytidine-5'-diphosphate + ATP <=> 2'-Deoxy-5-hydroxymethylcytidine-5'-triphosphate + ADP (R00139, EC 2.7.4.6). Catalysed by nucleoside-diphosphate kinase: ndk.
- Deoxycytidine => Deoxyuridine. Deoxycytidine + H2O <=> Deoxyuridine + Ammonia (R02485, EC 3.5.4.5). Catalysed by cytidine deaminase: JQS30_02575.
- dCTP => dUTP. dCTP + H2O <=> dUTP + Ammonia (R02325, EC 3.5.4.13). Catalysed by dCTP deaminase: JQS30_16220.
- Cytidine => Uridine. Cytidine + H2O <=> Uridine + Ammonia (R01878, EC 3.5.4.5). Catalysed by cytidine deaminase: JQS30_02575.

Compounds on the reference map, across all species:
UDP; DNA; RNA; CMP; CTP; L-Glutamine; UTP; Urea; beta-Alanine; UMP; Uracil; CDP; 5-Phospho-alpha-D-ribose 1-diphosphate; Carbamoyl phosphate; Thymine; Thymidine; 3-Oxopropanoate; dCMP; Orotate; Uridine; (S)-Dihydroorotate; dTDP; dTMP; dUMP; Cytosine; Malonate; 5,6-Dihydrouracil; N-Carbamoyl-L-aspartate; dCTP; dTTP; dUTP; Cytidine; Deoxyuridine; 2-Deoxy-D-ribose 1-phosphate; dCDP; Barbiturate; Deoxycytidine; 3',5'-Cyclic CMP; 3-Hydroxypropanoate; Orotidine 5'-phosphate; Pseudouridine 5'-phosphate; (R)-3-Amino-2-methylpropanoate; dUDP; 3'-UMP; Carbamate; Pseudouridine; Methylmalonate; 2',3'-Cyclic CMP; 2',3'-Cyclic UMP; 5-Methylcytosine; 3-Ureidopropionate; 5-Hydroxymethyldeoxycytidylate; 5-Methylbarbiturate; 3'-CMP; P1,P4-Bis(5'-uridyl) tetraphosphate; 2'-Deoxy-5-hydroxymethylcytidine-5'-diphosphate; 2'-Deoxy-5-hydroxymethylcytidine-5'-triphosphate; 3-Oxo-3-ureidopropanoate; (Z)-3-Ureidoacrylate peracid; (Z)-3-Peroxyaminoacrylate; Aminoacrylate; Ureidoacrylate; 3-Oxo-3-ureidoisobutyrate; (R)-5,6-Dihydrothymine; (R)-3-Ureidoisobutyrate; 3',5'-Cyclic UMP

Name of this pathway: Pyrimidine metabolism - Natronoglycomyces albus
KEGG pathway nav00240
Class: Metabolism > Nucleotide metabolism

Modules complete in this genome:
- Pyrimidine ribonucleotide biosynthesis, UMP => UDP/UTP,CDP/CTP (M00052)
- Deoxyribonucleotide biosynthesis, ADP/GDP/CDP/UDP => dATP/dGTP/dCTP/dUTP (M00053)
- Pyrimidine deoxyribonucleotide biosynthesis, UDP => dTTP (M00938)

Related pathways:
- Pentose phosphate pathway; Arginine biosynthesis; Alanine, aspartate and glutamate metabolism; Valine, leucine and isoleucine degradation; beta-Alanine metabolism
